Organism: Mus musculus
Source: Rat Genome Database disease ontology annotations
Evidence codes: ISO sequence orthology

Genes annotated directly (9):
- Alk: ISO PMID:15659732; ISO from CTD PMID:16151469
- Hsp90aa1 (heat shock protein 90, alpha (cytosolic), class A member 1): ISO from CTD PMID:17157164
- Irf4 (interferon regulatory factor 4): ISO PMID:18987657
- Junb (jun B proto-oncogene, AP-1 transcription factor subunit): ISO PMID:12145210
- Npm1 (nucleophosmin 1): ISO PMID:15659732
- Rela (Rela proto-oncogene, NFKB subunit): ISO from CTD PMID:17261581
- Stat3 (signal transducer and activator of transcription 3): ISO from CTD PMID:22155737
- Tnfrsf8 (tumor necrosis factor receptor superfamily, member 8): ISO from CTD PMID:10908157
- Twist1 (twist basic helix-loop-helix transcription factor 1): ISO from CTD PMID:22155737

Disease: anaplastic large cell lymphoma
A non-Hodgkin lymphoma involving aberrant T-cells.
Identifier: DOID:0050744
Synonyms: anaplastic large-cell lymphomas; CD30+ Anaplastic Large Cell Lymphoma; CD30 Positive Anaplastic Large Cell Lymphoma; Ki 1 Lymphoma; Ki-1 Lymphomas; Lymphoma, Large-Cell, Ki-1
Parent terms: is a T-cell non-Hodgkin lymphoma
